7-cyano-7-deazaguanine biosynthesis in Pontibacter actiniarum

Class: Purine metabolism. Proteins placed by automatic annotation (unreviewed entries).

Member: 6-carboxytetrahydropterin synthase (EC 4.1.2.50). Genes: CA264_01395 (A0A1X9YMT9), CA264_07125 (A0A1X9YQS6), CA264_20555 (A0A1X9YXF8)
  7,8-dihydroneopterin 3'-triphosphate + H2O = 6-carboxy-5,6,7,8-tetrahydropterin + triphosphate + acetaldehyde + 2 H(+) [RHEA:27966]
Member: 7-carboxy-7-deazaguanine synthase (EC 4.3.99.3). Genes: queE (CA264_07135, A0A1X9YQU2)
  6-carboxy-5,6,7,8-tetrahydropterin + H(+) = 7-carboxy-7-carbaguanine + NH4(+) [RHEA:27974]
